Organism: Siminovitchia fortis XLM16, genome GCF_030123425.1 (Bacilli); 7 of 11 orthologous groups of one pathway present.

- Gdh, Glucose 1-dehydrogenase (COG1063; EC 1.1.1.47): QNH23_RS10750 (WP_120071395.1, 377 aa), QNH23_RS16370 (WP_120071556.1, 336 aa)
  (1) D-glucose + NADP(+) = D-glucono-1,5-lactone + NADPH + H(+). (2) D-glucose + NAD(+) = D-glucono-1,5-lactone + NADH + H(+)
- Gld, Glucose 1-dehydrogenase (COG2303; EC 1.1.5.9): QNH23_RS06930 (WP_120073755.1, 579 aa), QNH23_RS09980 (WP_120069320.1, 569 aa)
  a quinone + D-glucose = D-glucono-1,5-lactone + a quinol
- Gad, Gluconate dehydratase (COG4948; EC 4.2.1.39): QNH23_RS09965 (WP_120069455.1, 369 aa), QNH23_RS14035 (WP_120071940.1, 382 aa), QNH23_RS14925 (WP_120070068.1, 366 aa), QNH23_RS18135 (WP_120070815.1, 380 aa), QNH23_RS18320 (WP_120075456.1, 375 aa), QNH23_RS18380 (WP_120075474.1, 368 aa)
  D-gluconate = 2-dehydro-3-deoxy-D-gluconate + H2O
- CutA, Glyceraldehyde dehydrogenase large chain (COG1529; EC 1.2.99.8): QNH23_RS06695 (WP_235870422.1, 779 aa), QNH23_RS07575 (WP_120072382.1, 778 aa), QNH23_RS12770 (WP_120072166.1, 782 aa), QNH23_RS18355 (WP_120075484.1, 772 aa)
  D-glyceraldehyde + A + H2O = (R)-glycerate + AH2 + H(+)
- CutB, Glyceraldehyde dehydrogenase medium chain (COG1319; EC 1.2.99.8): QNH23_RS06690 (WP_120075809.1, 275 aa), QNH23_RS07580 (WP_120072380.1, 491 aa), QNH23_RS12765 (WP_120072168.1, 285 aa), QNH23_RS18360 (WP_120075468.1, 272 aa)
  D-glyceraldehyde + A + H2O = (R)-glycerate + AH2 + H(+)
- CutC, Glyceraldehyde dehydrogenase small chain (COG2080; EC 1.2.99.8): QNH23_RS06685 (WP_120075808.1, 164 aa), QNH23_RS07585 (WP_120072378.1, 161 aa), QNH23_RS12775 (WP_120072164.1, 175 aa), QNH23_RS18365 (WP_120075486.1, 144 aa)
  D-glyceraldehyde + A + H2O = (R)-glycerate + AH2 + H(+)
- GarK, Glycerate 2-kinase (COG1929; EC 2.7.1.165): QNH23_RS00330 (WP_164876283.1, 375 aa)
  (R)-glycerate + ATP = (2R)-2-phosphoglycerate + ADP + H(+)
Not found in this genome: Gnl (COG3386), GntK (COG3265), GntF (COG1070), GckA (COG2379)

Pathway or system: Non-phosphorylated Entner-Doudoroff pathway.
